FLG: predicted functional interactions
Reactome functional interaction network. Organism: Homo sapiens.

- FLG has a predicted functional interaction (classifier score) with FLG2 (0.97).